MapMan bin: Protein degradation > peptidase families > aspartic-type peptidase activities > pepsin-type protease
Species: Arabidopsis thaliana
Database: MapMan bin assignment (Mercator4 X4, Ensembl Plants 39)
Identifier: 19.5.3.1
Parent bin: Protein degradation > peptidase families > aspartic-type peptidase activities

Genes assigned to this bin (62):
AT1G69100, AT4G16563, AT1G44130, AT3G51350, AT1G31450, AT4G35880, AT5G48430, APA1, AT3G52500, AT3G51360, AT4G30030, AT3G25700, UND, AT5G19110, AT3G42550, AT2G28220, AT5G07030, AT3G02740, AT4G33490, AT1G09750, AT4G04985, AT4G30040, AT1G66180, AT5G10770, AT1G03220,
AT5G19120, AT1G08210, AT1G25510, AT3G50050, AT3G59080, AT2G36670, AT5G10760, AT3G51330, AT5G10080, AT2G28010, AT4G22050, NANA, AT3G61820, AT2G23945, AT5G43100, AT5G19100, AT2G42980, AT1G62290, AT1G64830, AT2G03200, AT5G36260, AT1G65240, ASPG1, AT1G49050, AT3G51340,
AT2G35615, AT2G28040, AT2G17760, CDR1, AT1G03230, AT2G28225, AT1G79720, AT5G45120, AT2G28030, AT1G77480, AT5G24820, AT4G04460
